Pentose phosphate pathway - Actinobacillus lignieresii
KEGG pathway alig00030
Organism: Actinobacillus lignieresii (Prokaryotes > Bacteria > other Gammaproteobacteria > Actinobacillus)
Derived from the reference map by orthology, which does not show that the pathway is active here.
Class: Metabolism > Carbohydrate metabolism

Pentose phosphate pathway (Pentose phosphate cycle) (module M00004, complete in this genome)
1) beta-D-Glucose 6-phosphate => D-Glucono-1,5-lactone 6-phosphate. beta-D-Glucose 6-phosphate + NADP+ <=> D-Glucono-1,5-lactone 6-phosphate + NADPH + H+ (R02736, EC 1.1.1.363, 1.1.1.49). Catalysed by glucose-6-phosphate 1-dehydrogenase: zwf (NCTC10568_01624). Alternatively: beta-D-Glucose 6-phosphate + NAD+ <=> D-Glucono-1,5-lactone 6-phosphate + NADH + H+ (R10907, EC 1.1.1.363). Catalysed by glucose-6-phosphate 1-dehydrogenase: zwf.
2) D-Glucono-1,5-lactone 6-phosphate => 6-Phospho-D-gluconate. D-Glucono-1,5-lactone 6-phosphate + H2O <=> 6-Phospho-D-gluconate (R02035, EC 3.1.1.31). Catalysed by 6-phosphogluconolactonase: nagB1 (NCTC10568_01623).
3) 6-Phospho-D-gluconate => D-Ribulose 5-phosphate. 6-Phospho-D-gluconate + NADP+ <=> D-Ribulose 5-phosphate + CO2 + NADPH + H+ (R01528, EC 1.1.1.44). Catalysed by 6-phosphogluconate dehydrogenase: gnd (NCTC10568_01620). Alternatively: 6-Phospho-D-gluconate + NAD+ <=> D-Ribulose 5-phosphate + CO2 + NADH + H+ (R10221, EC 1.1.1.343). Catalysed by 6-phosphogluconate dehydrogenase: gnd.
4) D-Ribulose 5-phosphate <=> D-Xylulose 5-phosphate (R01529, EC 5.1.3.1). Catalysed by ribulose-phosphate 3-epimerase: rpe (NCTC10568_02199).
5) From the product of step 3: D-Ribulose 5-phosphate <=> D-Ribose 5-phosphate. D-Ribose 5-phosphate <=> D-Ribulose 5-phosphate (R01056, EC 5.3.1.6). Catalysed by ribose 5-phosphate isomerase A: rpiA (NCTC10568_01774).
6) D-Ribose 5-phosphate + D-Xylulose 5-phosphate <=> Sedoheptulose 7-phosphate + D-Glyceraldehyde 3-phosphate. Sedoheptulose 7-phosphate + D-Glyceraldehyde 3-phosphate <=> D-Ribose 5-phosphate + D-Xylulose 5-phosphate (R01641, EC 2.2.1.1). Catalysed by transketolase: tktA (NCTC10568_00319).
7) Sedoheptulose 7-phosphate + D-Glyceraldehyde 3-phosphate <=> D-Erythrose 4-phosphate + D-Fructose 6-phosphate (R08575, EC 2.2.1.2). Catalysed by transaldolase: mipB (NCTC10568_00066).
8) D-Erythrose 4-phosphate + D-Xylulose 5-phosphate <=> D-Fructose 6-phosphate + D-Glyceraldehyde 3-phosphate. D-Fructose 6-phosphate + D-Glyceraldehyde 3-phosphate <=> D-Erythrose 4-phosphate + D-Xylulose 5-phosphate (R01067, EC 2.2.1.1). Catalysed by transketolase: tktA.
9) D-Fructose 6-phosphate <=> alpha-D-Glucose 6-phosphate. alpha-D-Glucose 6-phosphate <=> D-Fructose 6-phosphate (R13199, EC 5.3.1.9). Catalysed by glucose-6-phosphate isomerase: pgi (NCTC10568_01421).
10) alpha-D-Glucose 6-phosphate <=> beta-D-Glucose 6-phosphate (R02739, EC 5.3.1.9). Catalysed by glucose-6-phosphate isomerase: pgi.

Formaldehyde assimilation, ribulose monophosphate pathway (module M00345, partly present)
1) D-Ribulose 5-phosphate + Formaldehyde <=> D-arabino-Hex-3-ulose 6-phosphate. Reaction R05338. No gene is listed for this step.
2) D-arabino-Hex-3-ulose 6-phosphate <=> D-Fructose 6-phosphate. Reaction R05339. No gene is listed for this step.
3) D-Fructose 6-phosphate => D-Fructose 1,6-bisphosphate. ATP + D-Fructose 6-phosphate <=> ADP + D-Fructose 1,6-bisphosphate (R00756, EC 2.7.1.11). Catalysed by 6-phosphofructokinase 1: pfkA (NCTC10568_01405).
4) D-Fructose 1,6-bisphosphate <=> D-Glyceraldehyde 3-phosphate. D-Fructose 1,6-bisphosphate <=> Glycerone phosphate + D-Glyceraldehyde 3-phosphate (R01068, EC 4.1.2.13). Catalysed by fructose-bisphosphate aldolase, class II: fbaA (NCTC10568_01552).

Further reactions
2-Dehydro-3-deoxy-6-phospho-D-gluconate <=> D-Glyceraldehyde 3-phosphate + Pyruvate (R05605, EC 4.1.2.14). Catalysed by 2-dehydro-3-deoxyphosphogluconate aldolase / (4S)-4-hydroxy-2-oxoglutarate aldolase: eda (NCTC10568_00282).
D-Ribose 5-phosphate <=> 5-Phospho-alpha-D-ribose 1-diphosphate. ATP + D-Ribose 5-phosphate <=> AMP + 5-Phospho-alpha-D-ribose 1-diphosphate (R01049, EC 2.7.6.1). Catalysed by ribose-phosphate pyrophosphokinase: prsA (NCTC10568_00581).
2-Dehydro-3-deoxy-D-gluconate => 2-Dehydro-3-deoxy-6-phospho-D-gluconate. ATP + 2-Dehydro-3-deoxy-D-gluconate <=> ADP + 2-Dehydro-3-deoxy-6-phospho-D-gluconate (R01541, EC 2.7.1.45). Catalysed by 2-dehydro-3-deoxygluconokinase: kdgK (NCTC10568_00281).
D-Fructose 1,6-bisphosphate => D-Fructose 6-phosphate. D-Fructose 1,6-bisphosphate + H2O <=> D-Fructose 6-phosphate + Orthophosphate (R00762, EC 3.1.3.11). Catalysed by fructose-1,6-bisphosphatase II: glpX (NCTC10568_00830); fructose-1,6-bisphosphatase I: fbp (NCTC10568_01738).
alpha-D-Glucose 6-phosphate <=> beta-D-Fructose 6-phosphate (R02740, EC 5.3.1.9). Catalysed by glucose-6-phosphate isomerase: pgi.
D-Gluconic acid => 6-Phospho-D-gluconate. ATP + D-Gluconic acid <=> ADP + 6-Phospho-D-gluconate (R01737, EC 2.7.1.12). Catalysed by gluconokinase: gntK (NCTC10568_02031).
D-Ribose <=> D-Ribose 5-phosphate. ATP + D-Ribose <=> ADP + D-Ribose 5-phosphate (R01051, EC 2.7.1.15). Catalysed by ribokinase: rbsK2 (NCTC10568_02038).
2-Deoxy-D-ribose 5-phosphate <=> D-Glyceraldehyde 3-phosphate. 2-Deoxy-D-ribose 5-phosphate <=> D-Glyceraldehyde 3-phosphate + Acetaldehyde (R01066, EC 4.1.2.4). Catalysed by deoxyribose-phosphate aldolase: deoC (NCTC10568_00285).
Deoxyribose <=> 2-Deoxy-D-ribose 5-phosphate. 2-Deoxy-D-ribose 5-phosphate + ADP <=> Deoxyribose + ATP (R02750, EC 2.7.1.15). Catalysed by ribokinase: rbsK2.

Modules complete in this genome
Pentose phosphate pathway (Pentose phosphate cycle) (M00004)
PRPP biosynthesis, ribose-5P => PRPP (M00005)
Pentose phosphate pathway, oxidative phase, glucose-6P => ribulose-5P (M00006)
Pentose phosphate pathway, non-oxidative phase, fructose-6P => ribose-5P (M00007)
